A KEGG organism pathway
Organism: Oceanobacillus iheyensis (Prokaryotes > Bacteria > Bacilli > Oceanobacillus)
Derived from the reference map by orthology, which does not show that the pathway is active here.

Reactions:
* 3-Oxo-OPC8-CoA => OPC6-CoA. OPC6-CoA + Acetyl-CoA <=> CoA + 3-Oxo-OPC8-CoA (R07891, EC 2.3.1.16). Catalysed by acetyl-CoA acyltransferase: OB2672, OB2394.
* 3-Oxo-OPC6-CoA => OPC4-CoA. OPC4-CoA + Acetyl-CoA <=> CoA + 3-Oxo-OPC6-CoA (R07895, EC 2.3.1.16). Catalysed by acetyl-CoA acyltransferase: OB2672, OB2394.
* 3-Oxo-OPC4-CoA => (+)-7-Isojasmonic acid CoA. (+)-7-Isojasmonic acid CoA + Acetyl-CoA <=> CoA + 3-Oxo-OPC4-CoA (R07899, EC 2.3.1.16). Catalysed by acetyl-CoA acyltransferase: OB2672, OB2394.

Name of this pathway: alpha-Linolenic acid metabolism - Oceanobacillus iheyensis
KEGG pathway oih00592
Class: Metabolism > Lipid metabolism
